Organism: Olsenella profusa F0195. Proteins placed by automatic annotation (unreviewed entries).

Sub-pathway: D-glyceraldehyde 3-phosphate and glycerone phosphate from D-glucose
Step 2 of 4: glucose-6-phosphate isomerase (EC 5.3.1.9). Genes: pgi (HMPREF1316_1950, U2TVP4)
  alpha-D-glucose 6-phosphate = beta-D-fructose 6-phosphate [RHEA:11816]

Sub-pathway: D-glyceraldehyde 3-phosphate from glycerone phosphate
Step 1 of 1: triose-phosphate isomerase (EC 5.3.1.1). Genes: tpiA (HMPREF1316_0590, U2UUQ6)
  D-glyceraldehyde 3-phosphate = dihydroxyacetone phosphate [RHEA:18585]

Sub-pathway: pyruvate from D-glyceraldehyde 3-phosphate
Step 2 of 5: phosphoglycerate kinase (EC 2.7.2.3). Genes: pgk (HMPREF1316_0591, U2V270)
  (2R)-3-phosphoglycerate + ATP = (2R)-3-phospho-glyceroyl phosphate + ADP [RHEA:14801]
Step 3 of 5: phosphoglycerate mutase (2,3-diphosphoglycerate-dependent) (EC 5.4.2.11); phosphoglycerate mutase (2,3-diphosphoglycerate-independent) (EC 5.4.2.12). Genes: gpmA (HMPREF1316_0434, U2V841), gpmA (HMPREF1316_1056, U2VDH2)
  (2R)-2-phosphoglycerate = (2R)-3-phosphoglycerate [RHEA:15901]
Step 4 of 5: phosphopyruvate hydratase (EC 4.2.1.11). Genes: eno (HMPREF1316_2430, U2V4P1)
  (2R)-2-phosphoglycerate = phosphoenolpyruvate + H2O [RHEA:10164]
Step 5 of 5: pyruvate kinase (EC 2.7.1.40). Genes: pyk (HMPREF1316_0541, U2T174)
  pyruvate + ATP = phosphoenolpyruvate + ADP + H(+) [RHEA:18157]

Pathway: glycolysis (carbohydrate degradation) in Olsenella profusa F0195.
